guanosine nucleotides degradation II

Organism: Solanum pennellii
Source: SpennelliiCyc enzyme list, placed on PMN pathways by enzyme name (computationally predicted pathway/genome database)

Reactions in order:
1. GMP + H2O => guanosine + phosphate (EC 3.1.3.5; RXN-7609)
   no enzyme is linked to this step in the database
2. guanosine + H2O => D-ribofuranose + guanine (EC 3.2.2.1; RXN0-366)
   no enzyme is linked to this step in the database
3. H+ + H2O + guanine => xanthine + ammonium (EC 3.5.4.3; GUANINE-DEAMINASE-RXN)
   enzyme: guanine deaminase, encoded by Sopen01g041480
4. xanthine + NAD+ + H2O <=> urate + NADH + H+ (EC 1.17.1.4; RXN0-901)
   enzyme: xanthine:NAD+ oxidoreductase, encoded by Sopen12g015270, Sopen11g025660, Sopen11g025670

Genes (4): Sopen01g041480, Sopen12g015270, Sopen11g025660, Sopen11g025670

Identifier: PWY-6606
Pathway class: Guanosine Nucleotide Degradation
Part of: superpathway of guanosine nucleotides degradation (plants)
Evidence in the reference record: computational

Summary (from the reference record of this pathway):
General Background The distinction between nucleoside degradation and salvage is not always straight forward. A general rule is that degradation pathways start with the nucleotide forms and convert them to simpler forms, eventually leading to complete mineralization, while salvage pathways start with either the nucleoside or the free base form, and convert those to the nucleotide forms. Nucleotide recycling is achieved by a combination of both types - a nucleotide is partially degraded via a degradation pathway, but the products are shuttled into a salvage pathway rather then towrds complete mineralization. About This Pathway In most plants, purine nucleotides are completely degraded to CO2 and ammonia via the ureides S-allantoin and allantoate. This degradation proceeds via the intermediates xanthine and urate. The initial step of GMP degradation in this pathway is the conversion of GMP to guanosine, which can be degraded to xanthine via guanine. The enzyme that converts guanosine to guanine, guanosine deaminase, has been reported in fungi [PMID 7551735] and green plants. A different route from guanosine to xanthine is described in guanosine nucleotides degradation I. xanthine is converted to urate by xanthine dehydrogenase [PMID 14726515], and the latter is converted to S-allantoin as described in urate degradation to allantoin. This plant/fungal pathway is very similar to that found in mammals. However, mammals do not have the enzyme guanosine deaminase (EC 3.5.4.15) and instead use purine nucleoside phosphorylase (EC 2.4.2.1) [PMID 14725335] (see pathway guanosine nucleotides degradation III).
